Pathway: Nitrogen metabolism - Saccharolobus solfataricus P2
KEGG pathway sso00910
Organism: Saccharolobus solfataricus P2 (Prokaryotes > Archaea > Thermoproteota > Saccharolobus)
Derived from the reference map by orthology, which does not show that the pathway is active here.
Class: Metabolism > Energy metabolism

The biological process of the nitrogen cycle is a complex interplay among many microorganisms catalyzing different reactions, where nitrogen is found in various oxidation states ranging from +5 in nitrate to -3 in ammonia. The core nitrogen cycle involves four reduction pathways and two oxidation pathways. Nitrogen fixation is the process of reducing atmospheric molecular nitrogen to ammonia, a biologically useful reduced form incorporated into amino acids and other vital compounds. The ability of fixing atmospheric nitrogen by the nitrogenase enzyme complex is present in restricted prokaryotes (diazotrophs). The other reduction pathways are assimilatory nitrate reduction and dissimilatory nitrate reduction both for conversion to ammonia, and denitrification. Denitrification is a respiration in which nitrate or nitrite is reduced as a terminal electron acceptor under low oxygen or anoxic conditions, producing gaseous nitrogen compounds (N2, NO and N2O) to the atmosphere. The two oxidation pathways are nitrification and anaerobic ammonium oxidation (anammox). Nitrification is the oxidation of ammonia (NH3) with oxygen into nitrite followed by the oxidation of nitrite into nitrate. The first step is performed by ammonia-oxidizing microorganisms (e.g., Nitrosomonas and Nitrosococcus) and the second step by nitrite-oxidizing microorganisms (e.g., Nitrobacter). Anammox is a biochemical process of oxidizing ammonium (NH4+) into dinitrogen gas (N2) using nitrite as an electron acceptor. It occurs in the anammoxosome, a membrane bound compartment inside the cytoplasm, of anammox bacteria (e.g., Planctomycetes).

Reactions:
- Nitric oxide => Nitrous oxide. 2 Nitric oxide + 2 Ferrocytochrome c + 2 H+ <=> Nitrous oxide + 2 Ferricytochrome c + H2O (R00294, EC 1.7.2.5). Catalysed by nitric oxide reductase subunit B: norB-1 (SSO1571).
- Ammonia => L-Glutamine. ATP + L-Glutamate + Ammonia <=> ADP + Orthophosphate + L-Glutamine (R00253, EC 6.3.1.2). Catalysed by glutamine synthetase: glnA-1 (SSO0366), glnA-2 (SSO2440), glnA-3 (SSO2554).
- L-Glutamate <=> Ammonia. L-Glutamate + NAD+ + H2O <=> 2-Oxoglutarate + Ammonia + NADH + H+ (R00243, EC 1.4.1.3). Catalysed by glutamate dehydrogenase (NAD(P)+): gdhA-1 (SSO1457), gdhA-2 (SSO1907), gdhA-3 (SSO1930), gdhA-4 (SSO2044).
- L-Glutamate <=> Ammonia. L-Glutamate + NADP+ + H2O <=> 2-Oxoglutarate + Ammonia + NADPH + H+ (R00248, EC 1.4.1.3). Catalysed by glutamate dehydrogenase (NAD(P)+): gdhA-1, gdhA-2, gdhA-3, gdhA-4.

Compounds on the reference map, across all species:
Oxygen; CO2; Ammonia; L-Glutamate; Formate; L-Glutamine; Nitrite; Carbamoyl phosphate; Hydroxylamine; Nitrate; HCO3-; Formamide; Nitric oxide; Nitrogen; Nitrile; Nitrous oxide; Cyanate; Carbamate; Hydrazine; Nitroalkane

Related pathways:
- Arginine biosynthesis; Alanine, aspartate and glutamate metabolism; Cyanoamino acid metabolism; Glyoxylate and dicarboxylate metabolism; Methane metabolism; Other carbon fixation pathways
